MapMan bin: RNA processing > RNA modification > mRNA methylation > adenosine N6-methylation
Species: Salvia bowleyana
Database: MapMan bin assignment (PLAZA 5.0)
Identifier: 16.5.8.1
Parent bin: RNA processing > RNA modification > mRNA methylation
Child terms with annotated genes: RNA processing > RNA modification > mRNA methylation > adenosine N6-methylation > adenosine N6-methyltransferase complex (3); RNA processing > RNA modification > mRNA methylation > adenosine N6-methylation > E3 ubiquitin ligase (HAKAI) (1)

RNA processing > RNA modification > mRNA methylation > adenosine N6-methylation > adenosine N6-methyltransferase complex (3):
SalBow5G0548, SalBow6G6472, SalBow7G4258

RNA processing > RNA modification > mRNA methylation > adenosine N6-methylation > E3 ubiquitin ligase (HAKAI) (1):
SalBow3G4061
